Organism: Parastagonospora nodorum SN15. Proteins placed by automatic annotation (unreviewed entries).

Sub-pathway: D-glyceraldehyde 3-phosphate and acetaldehyde from 2-deoxy-alpha-D-ribose 1-phosphate
Step 2 of 2: deoxyribose-phosphate aldolase (EC 4.1.2.4). Genes: JI435_009840 (A0A7U2EUU0)
  2-deoxy-D-ribose 5-phosphate = D-glyceraldehyde 3-phosphate + acetaldehyde [RHEA:12821]

Pathway: 2-deoxy-D-ribose 1-phosphate degradation (carbohydrate degradation) in Parastagonospora nodorum SN15.
